Organism: Physcomitrium patens
Source: MapMan bin assignment (MapMan store resource 542)

Component THOC1/HPR1 (1):
pp3c2_4660v3.1

Component THOC2/Tho2 (1):
pp3c11_17570v3.1

Component THOC3/Tex1 (1):
pp3c15_8550v3.1

Component THOC5 (1):
pp3c7_25670v3.1

Component THOC7 (1):
pp3c15_21620v3.1

MapMan bin: RNA processing > RNA export > TREX/THO ribonucleoparticle (RNP) trafficking complex > THO subcomplex
Identifier: 16.3.2.1
Parent bin: RNA processing > RNA export > TREX/THO ribonucleoparticle (RNP) trafficking complex
Child terms with annotated genes: RNA processing > RNA export > TREX/THO ribonucleoparticle (RNP) trafficking complex > THO subcomplex > component THOC1/HPR1 (1); RNA processing > RNA export > TREX/THO ribonucleoparticle (RNP) trafficking complex > THO subcomplex > component THOC2/Tho2 (1); RNA processing > RNA export > TREX/THO ribonucleoparticle (RNP) trafficking complex > THO subcomplex > component THOC3/Tex1 (1); RNA processing > RNA export > TREX/THO ribonucleoparticle (RNP) trafficking complex > THO subcomplex > component THOC5 (1); RNA processing > RNA export > TREX/THO ribonucleoparticle (RNP) trafficking complex > THO subcomplex > component THOC7 (1)
